Chorismate biosynthesis in Halpernia frigidisoli

Class: Metabolic intermediate biosynthesis. Proteins placed by automatic annotation (unreviewed entries).

Sub-pathway: chorismate from D-erythrose 4-phosphate and phosphoenolpyruvate
Step 3 of 7: 3-dehydroquinate dehydratase (EC 4.2.1.10). Genes: aroQ (SAMN05443292_1884, A0A1I3GKM4)
  3-dehydroquinate = 3-dehydroshikimate + H2O [RHEA:21096]
Step 5 of 7: shikimate kinase (EC 2.7.1.71). Genes: aroK (SAMN05443292_1272, A0A1I3FBS9)
  shikimate + ATP = 3-phosphoshikimate + ADP + H(+) [RHEA:13121]
Step 6 of 7: 3-phosphoshikimate 1-carboxyvinyltransferase (EC 2.5.1.19). Genes: SAMN05443292_2992 (A0A1I3J8W1)
  3-phosphoshikimate + phosphoenolpyruvate = 5-O-(1-carboxyvinyl)-3-phosphoshikimate + phosphate [RHEA:21256]
Step 7 of 7: chorismate synthase (EC 4.2.3.5). Genes: aroC (SAMN05443292_0187, A0A1I3D186)
  5-O-(1-carboxyvinyl)-3-phosphoshikimate = chorismate + phosphate [RHEA:21020]
